Membrane Lipid Metabolism in Spiroplasma chrysopicola DF 1
Subsystem of EMBL GEMs Spiroplasma chrysopicola DF 1, a genome-scale metabolic model of Spiroplasma chrysopicola DF 1. It holds 17 reactions and 1 gene.
The model file names no subsystems; reactions are grouped by the subsystem or pathway that their identifiers have in BiGG, VMH, KEGG or MetaCyc, so a group may be only a fragment of its pathway.

1. Acetyl-CoA acyltransferase (hexadecanoyl-CoA), (r) (ACACT8r)
   3-Oxooctadecanoyl-CoA + CoA ⇌ Acetyl-CoA + Palmitoyl-CoA (n-C16:0CoA)  (cytosol)

2. Acetyl-CoA C-acyltransferase (dodecanoyl-CoA) (r) (ACACT6r), EC 2.3.1.9
   Acetyl-CoA + Dodecanoyl-CoA (n-C12:0CoA) ⇌ 3-Oxotetradecanoyl-CoA + CoA  (cytosol)

3. 3-hydroxyacyl-CoA dehydrogenase (3-oxotetradecanoyl-CoA) (HACD6), EC 1.1.1.35
   3-Oxotetradecanoyl-CoA + H+ + NADH ⇌ (S)-3-Hydroxytetradecanoyl-CoA + NAD+  (cytosol)

4. 3-hydroxyacyl-CoA dehydratase (3-hydroxytetradecanoyl-CoA) (ECOAH6), EC 4.2.1.74
   (S)-3-Hydroxytetradecanoyl-CoA ⇌ H2O + Trans-Tetradec-2-enoyl-CoA  (cytosol)

5. Acyl-CoA dehydrogenase (tetradecanoyl-CoA) (ACOAD6f), EC 1.3.99.3
   FAD + Tetradecanoyl-CoA (n-C14:0CoA) ⇌ FADH2 + Trans-Tetradec-2-enoyl-CoA  (cytosol)

6. Acetyl-CoA C-acyltransferase (tetradecanoyl-CoA) (r) (ACACT7r), EC 2.3.1.9
   Acetyl-CoA + Tetradecanoyl-CoA (n-C14:0CoA) ⇌ 3-Oxohexadecanoyl-CoA + CoA  (cytosol)

7. 3-hydroxyacyl-CoA dehydrogenase (3-oxohexadecanoyl-CoA) (HACD7), EC 1.1.1.35
   3-Oxohexadecanoyl-CoA + H+ + NADH ⇌ (S)-3-Hydroxyhexadecanoyl-CoA + NAD+  (cytosol)

8. 3-hydroxyacyl-CoA dehydratase (3-hydroxyhexadecanoyl-CoA) (ECOAH7), EC 4.2.1.74
   (S)-3-Hydroxyhexadecanoyl-CoA ⇌ H2O + Trans-Hexadec-2-enoyl-CoA  (cytosol)

9. Acyl-CoA dehydrogenase (hexadecanoyl-CoA) (ACOAD7f), EC 1.3.99.3
   FAD + Palmitoyl-CoA (n-C16:0CoA) ⇌ FADH2 + Trans-Hexadec-2-enoyl-CoA  (cytosol)

10. 3-cis-2-trans-enoyl-CoA isomerase (CTECOAI7), EC 5.3.3.8
   Hexadecenoyl-CoA (n-C16:1CoA) ⇌ Trans-Hexadec-2-enoyl-CoA  (cytosol)

11. Acetyl-CoA carboxylase (ACCOAC), EC 6.4.1.2
   Acetyl-CoA + ATP + Bicarbonate → ADP + H+ + Malonyl-CoA + Phosphate  (cytosol)

12. Malonyl-CoA-ACP transacylase (MCOATA), EC 2.3.1.86
   Acyl carrier protein + Malonyl-CoA ⇌ CoA + Malonyl-[acyl-carrier protein]  (cytosol)

13. 3-cis-2-trans-enoyl-CoA isomerase (CTECOAI8), EC 5.3.3.8
   Octadecenoyl-CoA (n-C18:1CoA) ⇌ Trans-Octadec-2-enoyl-CoA  (cytosol)

14. 3-hydroxyacyl-CoA dehydratase (3-hydroxyoctadecanoyl-CoA) (ECOAH8), EC 4.2.1.134
   (S)-3-Hydroxyoctadecanoyl-CoA ⇌ H2O + Trans-Octadec-2-enoyl-CoA  (cytosol)

15. 3-hydroxyacyl-CoA dehydrogenase (3-oxooctadecanoyl-CoA), peroxisomal (HACD8), EC 1.1.1.35
   3-Oxooctadecanoyl-CoA + H+ + NADH ⇌ (S)-3-Hydroxyoctadecanoyl-CoA + NAD+  (cytosol)

16. CDP-Diacylglycerol pyrophostatase (Ecoli) (CDAPPA_EC)
   H2O + 0.02 CDPdiacylglycerol (E coli) → CMP + 2 H+ + 0.02 Phosphatidate (E.coli)  (cytosol)

17. CDP-Diacylglycerol synthetase (Ecoli) (DASYN_EC)
   CTP + H+ + 0.02 Phosphatidate (E.coli) ⇌ Diphosphate + 0.02 CDPdiacylglycerol (E coli)  (cytosol)
   Genes: WP_016338733.1